L-proline biosynthesis in Sphingomonas paeninsulae

Class: Amino-acid biosynthesis. Proteins placed by automatic annotation (unreviewed entries).

Sub-pathway: L-glutamate 5-semialdehyde from L-glutamate
Step 1 of 2: glutamate 5-kinase (EC 2.7.2.11). Genes: proB (D3Y57_09245, A0A494TL27)
  L-glutamate + ATP = L-glutamyl 5-phosphate + ADP [RHEA:14877]
Step 2 of 2: glutamate-5-semialdehyde dehydrogenase (EC 1.2.1.41). Genes: proA (D3Y57_11760, A0A494THU4)
  L-glutamate 5-semialdehyde + phosphate + NADP(+) = L-glutamyl 5-phosphate + NADPH + H(+) [RHEA:19541]
